Pathway: Carbapenem biosynthesis - Corynebacterium belfantii
KEGG pathway cbel00332
Organism: Corynebacterium belfantii (Prokaryotes > Bacteria > Actinomycetota > Corynebacterium)
Projected from a reference pathway through KEGG orthologs, so not all of it need apply to this organism.
Class: Metabolism > Biosynthesis of other secondary metabolites

Reactions
- L-Glutamate => L-Glutamyl 5-phosphate. ATP + L-Glutamate <=> ADP + L-Glutamyl 5-phosphate (R00239, EC 2.7.2.11). Catalysed by glutamate 5-kinase: proB (ABMV07_10165).
- L-Glutamyl 5-phosphate => L-Glutamate 5-semialdehyde. L-Glutamate 5-semialdehyde + Orthophosphate + NADP+ <=> L-Glutamyl 5-phosphate + NADPH + H+ (R03313, EC 1.2.1.41). Catalysed by glutamate-5-semialdehyde dehydrogenase: ABMV07_10160.
